Cysteine and methionine metabolism - Akkermansia glycaniphila
KEGG pathway agl00270
Organism: Akkermansia glycaniphila (Prokaryotes > Bacteria > Verrucomicrobiota > Akkermansia)
Projected from a reference pathway through KEGG orthologs, so not all of it need apply to this organism.
Class: Metabolism > Amino acid metabolism

Cysteine and methionine are sulfur-containing amino acids. Cysteine is synthesized from serine through different pathways in different organism groups. In bacteria and plants, cysteine is converted from serine (via acetylserine) by transfer of hydrogen sulfide. In animals, methionine-derived homocysteine is used as sulfur source and its condensation product with serine (cystathionine) is converted to cysteine. Cysteine is metabolized to pyruvate in multiple routes. Methionine is an essential amino acid, which animals cannot synthesize. In bacteria and plants, methionine is synthesized from aspartate. S-Adenosylmethionine (SAM), synthesized from methionine and ATP, is a methyl group donor in many important transfer reactions including DNA methylation for regulation of gene expression. SAM may also be used to regenerate methionine in the methionine salvage pathway.

[Cysteine biosynthesis, serine => cysteine (module M00021, complete in this genome)]
1) L-Serine <=> O-Acetyl-L-serine. L-Serine + Acetyl-CoA <=> O-Acetyl-L-serine + CoA (R00586, EC 2.3.1.30). Catalysed by serine O-acetyltransferase: PYTT_1151.
2) O-Acetyl-L-serine + Hydrogen sulfide => L-Cysteine. O-Acetyl-L-serine + Hydrogen sulfide <=> L-Cysteine + Acetate (R00897, EC 2.5.1.47). Catalysed by cysteine synthase: PYTT_1404.

[Methionine biosynthesis, aspartate => homoserine => methionine (module M00017, partly present)]
1) L-Aspartate => 4-Phospho-L-aspartate. ATP + L-Aspartate <=> ADP + 4-Phospho-L-aspartate (R00480, EC 2.7.2.4). Catalysed by aspartate kinase: PYTT_0085.
2) 4-Phospho-L-aspartate => L-Aspartate 4-semialdehyde. L-Aspartate 4-semialdehyde + Orthophosphate + NADP+ <=> 4-Phospho-L-aspartate + NADPH + H+ (R02291, EC 1.2.1.11). Catalysed by aspartate-semialdehyde dehydrogenase: PYTT_0030.
3) L-Aspartate 4-semialdehyde <=> L-Homoserine. L-Homoserine + NAD+ <=> L-Aspartate 4-semialdehyde + NADH + H+ (R01773, EC 1.1.1.3). Catalysed by homoserine dehydrogenase: PYTT_0084. Alternatively: L-Homoserine + NADP+ <=> L-Aspartate 4-semialdehyde + NADPH + H+ (R01775, EC 1.1.1.3). Catalysed by homoserine dehydrogenase: PYTT_0084.
4) L-Homoserine <=> O-Succinyl-L-homoserine. Succinyl-CoA + L-Homoserine <=> CoA + O-Succinyl-L-homoserine (R01777, EC 2.3.1.46). Catalysed by homoserine O-acetyltransferase/O-succinyltransferase: PYTT_0919.
5) O-Succinyl-L-homoserine => L-Cystathionine. Reaction R03260. No gene is listed for this step.
6) From the product of step 3: L-Homoserine => O-Phospho-L-homoserine. Reaction R01771. No gene is listed for this step.
7) O-Phospho-L-homoserine => L-Cystathionine. Reaction R13363. No gene is listed for this step.
8) L-Cystathionine => L-Homocysteine. L-Cystathionine + H2O <=> L-Homocysteine + Ammonia + Pyruvate (R01286, EC 4.4.1.13). Catalysed by cysteine-S-conjugate beta-lyase: PYTT_0349, PYTT_1483.
9) L-Homocysteine => L-Methionine. 5-Methyltetrahydrofolate + L-Homocysteine <=> Tetrahydrofolate + L-Methionine (R00946, EC 2.1.1.13). Catalysed by 5-methyltetrahydrofolate--homocysteine methyltransferase: PYTT_1922.

[Methionine degradation (module M00035, partly present)]
1) L-Methionine => S-Adenosyl-L-methionine. Orthophosphate + Diphosphate + S-Adenosyl-L-methionine <=> ATP + L-Methionine + H2O (R00177, EC 2.5.1.6). Catalysed by S-adenosylmethionine synthetase: PYTT_1051.
2) S-Adenosyl-L-methionine => S-Adenosyl-L-homocysteine. Reaction R04858. No gene is listed for this step.
3) S-Adenosyl-L-homocysteine => L-Homocysteine. S-Adenosyl-L-homocysteine + H2O <=> Adenosine + L-Homocysteine (R00192, EC 3.13.2.1). Catalysed by adenosylhomocysteinase: PYTT_1052.
4) L-Serine + L-Homocysteine => L-Cystathionine. Reaction R01290. No gene is listed for this step.

[Further reactions]
5'-Methylthioadenosine => S-Methyl-5-thio-D-ribose 1-phosphate. 5'-Methylthioadenosine + Orthophosphate <=> Adenine + S-Methyl-5-thio-D-ribose 1-phosphate (R01402, EC 2.4.2.28). Catalysed by purine-nucleoside/S-methyl-5'-thioadenosine phosphorylase / adenosine deaminase: PYTT_0189.
Methanethiol => L-Methionine. O-Acetyl-L-homoserine + Methanethiol <=> L-Methionine + Acetate (R00651, EC 2.5.1.49). Catalysed by O-acetylhomoserine (thiol)-lyase: PYTT_1277, PYTT_1403.
5'-Methylthioadenosine => 5'-S-Methyl-5'-thioinosine. 5'-Methylthioadenosine + H2O <=> 5'-S-Methyl-5'-thioinosine + Ammonia (R09660, EC 3.5.4.31). Catalysed by 5-methylthioadenosine/S-adenosylhomocysteine deaminase: PYTT_0518.
S-Inosyl-L-homocysteine => S-Adenosyl-L-homocysteine. S-Adenosyl-L-homocysteine + H2O <=> S-Inosyl-L-homocysteine + Ammonia (R00193, EC 3.5.4.28). Catalysed by 5-methylthioadenosine/S-adenosylhomocysteine deaminase: PYTT_0518.
L-Homoserine => O-Acetyl-L-homoserine. Acetyl-CoA + L-Homoserine <=> CoA + O-Acetyl-L-homoserine (R01776, EC 2.3.1.31). Catalysed by homoserine O-acetyltransferase/O-succinyltransferase: PYTT_0919.
O-Acetyl-L-homoserine => L-Homocysteine. O-Acetyl-L-homoserine + Hydrogen sulfide <=> L-Homocysteine + Acetate (R01287, EC 2.5.1.49). Catalysed by O-acetylhomoserine (thiol)-lyase: PYTT_1277, PYTT_1403.
O-Acetyl-L-homoserine => L-Homocysteine. O-Acetyl-L-homoserine + Thiosulfate + Thioredoxin + H+ <=> L-Homocysteine + Sulfite + Thioredoxin disulfide + Acetate (R02026). Catalysed by O-acetylhomoserine (thiol)-lyase: PYTT_1277, PYTT_1403.
2-Oxobutanoate <=> (S)-2-Aminobutanoate. (S)-2-Aminobutanoate + 2-Oxoglutarate <=> 2-Oxobutanoate + L-Glutamate (R10991, EC 2.6.1.42). Catalysed by branched-chain amino acid aminotransferase: PYTT_2027.
L-Cysteine <=> Pyruvate. L-Cysteine + H2O <=> Hydrogen sulfide + Pyruvate + Ammonia (R00782, EC 4.4.1.13). Catalysed by cysteine-S-conjugate beta-lyase: PYTT_0349, PYTT_1483.
3-Sulfino-L-alanine => 3-Sulfinylpyruvate. 3-Sulfino-L-alanine + 2-Oxoglutarate <=> 3-Sulfinylpyruvate + L-Glutamate (R02619, EC 2.6.1.1). Catalysed by aspartate aminotransferase: PYTT_2265.
L-Cysteine <=> Mercaptopyruvate. L-Cysteine + 2-Oxoglutarate <=> Mercaptopyruvate + Glutamate (R00896, EC 2.6.1.1). Catalysed by aspartate aminotransferase: PYTT_2265.
L-Cysteate <=> 3-Sulfopyruvate. L-Cysteate + 2-Oxoglutarate <=> 3-Sulfopyruvate + L-Glutamate (R02433, EC 2.6.1.1). Catalysed by aspartate aminotransferase: PYTT_2265.
L-Cystine => Thiocysteine. L-Cystine + H2O <=> Pyruvate + Ammonia + Thiocysteine (R02408, EC 4.4.1.13). Catalysed by cysteine-S-conjugate beta-lyase: PYTT_0349, PYTT_1483.
L-Serine => Dehydroalanine. L-Serine <=> Dehydroalanine + H2O (R00590, EC 4.3.1.17). Catalysed by L-serine dehydratase: PYTT_1867.
3-Phosphonooxypyruvate <=> 3-Phospho-D-glycerate. 3-Phospho-D-glycerate + NAD+ <=> 3-Phosphonooxypyruvate + NADH + H+ (R01513, EC 1.1.1.95). Catalysed by D-3-phosphoglycerate dehydrogenase / 2-oxoglutarate reductase: PYTT_1873.
O-Phospho-L-serine => L-Cysteine. O-Phospho-L-serine + Hydrogen sulfide <=> L-Cysteine + Orthophosphate (R07274, EC 2.5.1.47). Catalysed by cysteine synthase: PYTT_1404.
(2R)-3-Sulfolactate <=> 3-Sulfopyruvate. (2R)-3-Sulfolactate + NAD+ <=> 3-Sulfopyruvate + NADH + H+ (R07136, EC 1.1.1.37). Catalysed by malate dehydrogenase: PYTT_0984.

[Compounds on the reference map, across all species]
S-Adenosyl-L-methionine; S-Adenosyl-L-homocysteine; Pyruvate; L-Alanine; L-Aspartate; Glutathione; Sulfate; L-Serine; L-Methionine; Sulfite; L-Cysteine; 2-Oxobutanoate; L-Homocysteine; 5'-Methylthioadenosine; 3-Phospho-D-glycerate; L-Homoserine; Hydrogen sulfide; Methanethiol; L-Aspartate 4-semialdehyde; L-Cystine; L-Cysteate; 3-Sulfino-L-alanine; D-Cysteine; Mercaptopyruvate; O-Acetyl-L-serine; O-Phospho-L-serine; O-Acetyl-L-homoserine; O-Phospho-L-homoserine; O-Succinyl-L-homoserine; S-Adenosylmethioninamine; 4-Methylthio-2-oxobutanoic acid; 1-Aminocyclopropane-1-carboxylate; L-Homocystine; Thiocysteine; Dehydroalanine; L-Cystathionine; (S)-2-Aminobutanoate; L-Methionine S-oxide; 4-Phospho-L-aspartate; 5-Methylthio-D-ribose; N-Formylmethionine; 3-Phosphonooxypyruvate; S-Inosyl-L-homocysteine; S-Ribosyl-L-homocysteine; S-Methyl-5-thio-D-ribose 1-phosphate; S-Methyl-5-thio-D-ribulose 1-phosphate; Nicotianamine; Aminoacyl-L-methionine; S-Glutathionyl-L-cysteine; 3-Sulfinylpyruvate; 3-Sulfopyruvate; 3-Mercaptolactate; S-Sulfo-L-cysteine; Ethylene; 3-(Methylthio)propanoate; Sulfur dioxide; 1-Deoxy-D-xylulose 5-phosphate; HSO3-; (S)-3-Sulfolactate; (2R)-3-Sulfolactate; 1,2-Dihydroxy-5-(methylthio)pent-1-en-3-one; 2,3-Diketo-5-methylthiopentyl-1-phosphate; 2-Hydroxy-3-keto-5-methylthiopentenyl-1-phosphate; N-Acyl-L-homoserine lactone; 5'-S-Methyl-5'-thioinosine; gamma-L-Glutamyl-L-2-aminobutyrate; Ophthalmate; S-Methyl-1-thio-D-xylulose 5-phosphate

[Modules complete in this genome]
Cysteine biosynthesis, serine => cysteine (M00021)

[Related pathways]
Glycolysis / Gluconeogenesis; Alanine, aspartate and glutamate metabolism; Glycine, serine and threonine metabolism; Valine, leucine and isoleucine biosynthesis; Taurine and hypotaurine metabolism; Pyruvate metabolism; Propanoate metabolism; Pantothenate and CoA biosynthesis; Terpenoid backbone biosynthesis; Sulfur metabolism
